Organism: Pyrus bretschneideri
Source: PlantRegMap
Method: promoter scan with the factor's binding motif, no further support

Genes with the motif in their promoter (353):
Pbr000136.1, Pbr000358.1, Pbr000397.1, Pbr000420.1, Pbr000530.1, Pbr000560.1, Pbr000800.1, Pbr000823.1, Pbr000868.1, Pbr000931.1, Pbr001001.1, Pbr001079.1, Pbr001097.1, Pbr001170.1, Pbr001187.1, Pbr001286.1, Pbr001420.1, Pbr001887.1, Pbr002121.1, Pbr002727.1, Pbr002740.1, Pbr002773.1, Pbr002795.1, Pbr002831.1, Pbr003086.1,
Pbr003161.1, Pbr003600.1, Pbr003635.1, Pbr003644.1, Pbr003690.1, Pbr003697.1, Pbr003707.1, Pbr004139.1, Pbr004257.1, Pbr004537.1, Pbr004676.1, Pbr004788.1, Pbr005158.1, Pbr005209.1, Pbr005292.1, Pbr005402.1, Pbr005445.1, Pbr005562.1, Pbr005593.1, Pbr005634.1, Pbr005644.1, Pbr005676.1, Pbr005690.1, Pbr005772.1, Pbr005789.1,
Pbr006059.2, Pbr006176.1, Pbr006178.1, Pbr006223.1, Pbr006315.1, Pbr006395.1, Pbr006402.1, Pbr006436.1, Pbr006526.1, Pbr006814.1, Pbr006878.1, Pbr006886.1, Pbr006964.1, Pbr006979.1, Pbr007116.1, Pbr007265.1, Pbr007383.1, Pbr007542.1, Pbr007667.1, Pbr007765.2, Pbr007766.1, Pbr007777.1, Pbr007832.1, Pbr007850.1, Pbr007877.1,
Pbr008422.1, Pbr008610.1, Pbr008611.1, Pbr008817.1, Pbr009268.1, Pbr009396.1, Pbr009481.1, Pbr009523.1, Pbr009524.1, Pbr009571.1, Pbr009811.1, Pbr010332.1, Pbr010371.1, Pbr010503.2, Pbr010635.1, Pbr010647.1, Pbr010695.1, Pbr010906.1, Pbr010927.1, Pbr011341.1, Pbr011676.1, Pbr011733.1, Pbr012024.1, Pbr012129.1, Pbr012139.1,
Pbr012494.1, Pbr012592.1, Pbr012601.1, Pbr012656.1, Pbr012685.1, Pbr012732.1, Pbr012862.1, Pbr012907.1, Pbr013063.1, Pbr013114.1, Pbr013115.1, Pbr013198.1, Pbr013255.1, Pbr013377.2, Pbr013537.1, Pbr013591.1, Pbr013721.1, Pbr013935.1, Pbr013972.1, Pbr014123.1, Pbr014219.1, Pbr014286.1, Pbr014411.1, Pbr014634.1, Pbr014667.1,
Pbr014951.1, Pbr014995.1, Pbr015033.1, Pbr015143.1, Pbr015164.1, Pbr015480.2, Pbr015576.1, Pbr015684.2, Pbr015698.1, Pbr015706.1, Pbr015746.1, Pbr015765.2, Pbr015827.1, Pbr015889.1, Pbr015902.1, Pbr015909.1, Pbr016047.1, Pbr016059.1, Pbr016190.1, Pbr016287.1, Pbr016358.2, Pbr016414.1, Pbr016416.2, Pbr016595.1, Pbr016624.1,
Pbr016830.1, Pbr016924.1, Pbr017127.1, Pbr017356.1, Pbr017552.1, Pbr017569.1, Pbr017570.1, Pbr017596.1, Pbr017663.1, Pbr017889.1, Pbr017952.1, Pbr017994.1, Pbr018052.1, Pbr018465.1, Pbr018598.1, Pbr018758.1, Pbr018817.1, Pbr018834.1, Pbr018870.1, Pbr019108.1, Pbr019285.1, Pbr019372.1, Pbr019510.1, Pbr019528.1, Pbr019817.1,
Pbr019872.1, Pbr019875.1, Pbr019991.1, Pbr020039.1, Pbr020043.1, Pbr020157.1, Pbr020199.2, Pbr020327.1, Pbr020473.1, Pbr020476.1, Pbr020480.1, Pbr021105.1, Pbr021275.1, Pbr021678.1, Pbr021832.2, Pbr021973.1, Pbr021993.1, Pbr021999.1, Pbr022019.1, Pbr022446.1, Pbr022486.1, Pbr022507.1, Pbr022620.1, Pbr022732.1, Pbr022871.1,
Pbr022903.1, Pbr023048.1, Pbr023152.1, Pbr023431.1, Pbr023452.1, Pbr023917.1, Pbr024393.1, Pbr024699.1, Pbr024770.1, Pbr024858.1, Pbr024998.1, Pbr025003.1, Pbr025011.1, Pbr025067.1, Pbr025127.1, Pbr025161.1, Pbr025256.1, Pbr025381.1, Pbr025526.1, Pbr026435.1, Pbr026563.1, Pbr026636.1, Pbr026651.1, Pbr026742.1, Pbr026761.1,
Pbr026823.1, Pbr026964.1, Pbr027124.1, Pbr027292.1, Pbr027391.1, Pbr027482.1, Pbr027550.1, Pbr027610.1, Pbr027649.1, Pbr027785.1, Pbr028338.1, Pbr028469.1, Pbr028758.1, Pbr028781.1, Pbr028930.1, Pbr029058.1, Pbr029107.1, Pbr029279.1, Pbr029451.1, Pbr029535.1, Pbr029701.1, Pbr029709.1, Pbr029789.1, Pbr029865.1, Pbr029878.1,
Pbr029940.1, Pbr030300.1, Pbr030422.1, Pbr030493.1, Pbr030619.1, Pbr030755.1, Pbr031054.2, Pbr031068.1, Pbr031085.1, Pbr031238.1, Pbr031259.2, Pbr031310.1, Pbr031446.1, Pbr031479.1, Pbr031744.1, Pbr031830.1, Pbr032002.1, Pbr032131.1, Pbr032141.1, Pbr032244.1, Pbr032257.1, Pbr032314.1, Pbr032383.2, Pbr032413.2, Pbr032632.1,
Pbr032705.1, Pbr032712.1, Pbr032763.1, Pbr032819.1, Pbr033046.1, Pbr033729.1, Pbr033760.1, Pbr034002.1, Pbr034007.1, Pbr034027.1, Pbr034049.1, Pbr034454.1, Pbr034567.1, Pbr034772.1, Pbr035034.1, Pbr035049.1, Pbr035190.1, Pbr035477.1, Pbr035478.1, Pbr035557.1, Pbr035694.1, Pbr035845.1, Pbr035945.1, Pbr036117.1, Pbr036263.1,
Pbr036356.1, Pbr036386.1, Pbr037085.1, Pbr037182.1, Pbr037191.1, Pbr037252.1, Pbr037270.1, Pbr037318.1, Pbr037422.1, Pbr037528.1, Pbr037608.1, Pbr037782.1, Pbr037835.1, Pbr037879.1, Pbr037900.1, Pbr038103.1, Pbr038346.1, Pbr038817.1, Pbr038981.1, Pbr039204.1, Pbr039217.1, Pbr039863.1, Pbr039977.1, Pbr040170.1, Pbr040348.1,
Pbr040430.1, Pbr040476.1, Pbr040498.1, Pbr040601.1, Pbr040663.1, Pbr040922.1, Pbr040958.1, Pbr041037.1, Pbr041084.1, Pbr041186.1, Pbr041651.1, Pbr041697.1, Pbr041891.1, Pbr042055.1, Pbr042388.1, Pbr042651.1, Pbr042686.1, Pbr042689.1, Pbr042723.1, Pbr042764.1, Pbr042781.1, Pbr042813.1, Pbr042866.1, Pbr042887.1, Pbr042892.1,
Pbr042897.1, Pbr042902.1, Pbr042903.1

Regulon: Pbr027818.1 targets
